# Pantothenate and CoA biosynthesis - Serratia bockelmannii K-L0007
KEGG pathway sboc00770
Organism: Serratia bockelmannii K-L0007
Derived from the reference map by orthology, which does not show that the pathway is active here.
Only part of this genome's gene assignments is listed here.
Class: Metabolism > Metabolism of cofactors and vitamins

Reactions:
Pantetheine 4'-phosphate <=> Dephospho-CoA. ATP + Pantetheine 4'-phosphate <=> Diphosphate + Dephospho-CoA (R03035, EC 2.7.7.3). Catalysed by pantetheine-phosphate adenylyltransferase: coaD (ACSJLU_004851).
L-Aspartate => beta-Alanine. L-Aspartate <=> beta-Alanine + CO2 (R00489, EC 4.1.1.11). Catalysed by aspartate 1-decarboxylase: panD (ACSJLU_004165).
(R)-Pantoate + beta-Alanine => Pantothenate. ATP + (R)-Pantoate + beta-Alanine <=> AMP + Diphosphate + Pantothenate (R02473, EC 6.3.2.1). Catalysed by pantoate--beta-alanine ligase: panC (ACSJLU_004164).
Pantothenate => D-4'-Phosphopantothenate. ATP + Pantothenate <=> ADP + D-4'-Phosphopantothenate (R03018, EC 2.7.1.33). Catalysed by type I pantothenate kinase: coaA (ACSJLU_000271).
Pantetheine 4'-phosphate <=> Dephospho-CoA. Dephospho-CoA + H2O <=> Pantetheine 4'-phosphate + AMP (R03036, EC 3.6.1.9). Catalysed by nucleoside triphosphate diphosphatase: mazG (ACSJLU_000776).
Pyruvate => (S)-2-Acetolactate. (S)-2-Acetolactate + CO2 <=> 2 Pyruvate (R00226, EC 2.2.1.6). Catalysed by acetolactate synthase I/II/III large subunit: ilvB (ACSJLU_000715); acetolactate synthase I/III small subunit: ilvN (ACSJLU_000714), ilvN (ACSJLU_000731).
Pantetheine => Pantetheine 4'-phosphate. ATP + Pantetheine <=> ADP + Pantetheine 4'-phosphate (R02971, EC 2.7.1.33). Catalysed by type I pantothenate kinase: coaA.
N-((R)-Pantothenoyl)-L-cysteine => (R)-4'-Phosphopantothenoyl-L-cysteine. ATP + N-((R)-Pantothenoyl)-L-cysteine <=> ADP + (R)-4'-Phosphopantothenoyl-L-cysteine (R04391, EC 2.7.1.33). Catalysed by type I pantothenate kinase: coaA.
